Regulation of seed size

Organism: Cajanus cajan
Source: Plant Reactome R-CCA-9035605

Inferred computationally, by protein orthology, from the curated rice pathway; names of forms and residue numbers follow that pathway's proteins.

Parent pathway: Seed development
Sub-pathways:
- Brassinosteroid signaling
- Auxin signalling

Steps (the source gives no order; links and order are inferred where one step's product is used by another):

1. Localization of GRF4
Inputs: C.cajan_21119 [cytosol]
Outputs: C.cajan_21119 [nucleoplasm]
Next: step 2

2. GRF4 and GIF1 (Transcription factor:coactivator) complex formation
Inputs: C.cajan_21119 + Homologues of GIF1
Outputs: GRF4:GIF1
Location: nucleoplasm
Where:
  Homologues of GIF1 = any of C.cajan_34434, C.cajan_06973
  GRF4:GIF1 = complex of C.cajan_21119, Homologues of GIF1

3. Localization of SPL13
Inputs: Homologues of SPL13 [cytosol]
Outputs: Homologues of SPL13 [nucleoplasm]
Where:
  Homologues of SPL13 = any of C.cajan_31328, C.cajan_36197, C.cajan_23947

4. Localization of SPL14
Inputs: C.cajan_09544 [cytosol]
Outputs: C.cajan_09544 [nucleoplasm]

5. Localization of GRF6
Inputs: Homologues of GRF6 [cytosol]
Outputs: Homologues of GRF6 [nucleoplasm]
Where:
  Homologues of GRF6 = any of C.cajan_09330, C.cajan_32438

Members (sub-pathways included) (95): C.cajan_00301, C.cajan_00334, C.cajan_00401, C.cajan_00437, C.cajan_00455, C.cajan_00962, C.cajan_01387, C.cajan_01446, C.cajan_01772, C.cajan_02909, C.cajan_02959, C.cajan_02973, C.cajan_03950, C.cajan_03998, C.cajan_04755, C.cajan_05121, C.cajan_05791, C.cajan_05797, C.cajan_06604, C.cajan_06862, C.cajan_06973, C.cajan_07020, C.cajan_07132, C.cajan_08689, C.cajan_09000, C.cajan_09030, C.cajan_09155, C.cajan_09220, C.cajan_09330, C.cajan_09392, C.cajan_09433, C.cajan_09544, C.cajan_09835, C.cajan_10234, C.cajan_10459, C.cajan_10475, C.cajan_10582, C.cajan_10605, C.cajan_10678, C.cajan_10758, C.cajan_10798, C.cajan_11406, C.cajan_11852, C.cajan_12636, C.cajan_12873, C.cajan_13356, C.cajan_13711, C.cajan_14502, C.cajan_15681, C.cajan_16460, C.cajan_17296, C.cajan_18625, C.cajan_19148, C.cajan_19352, C.cajan_19686, C.cajan_21119, C.cajan_21133, C.cajan_21311, C.cajan_21533, C.cajan_22666, C.cajan_23108, C.cajan_23310, C.cajan_23420, C.cajan_23579, C.cajan_23947, C.cajan_24321, C.cajan_24579, C.cajan_24724, C.cajan_24759, C.cajan_26314, C.cajan_26850, C.cajan_27138, C.cajan_28511, C.cajan_28641, C.cajan_29453, C.cajan_31328, C.cajan_31496, C.cajan_31775, C.cajan_32145, C.cajan_32438, C.cajan_33059, C.cajan_33151, C.cajan_34434, C.cajan_36197, C.cajan_36319, C.cajan_37803, C.cajan_38164, C.cajan_39744, C.cajan_41384, C.cajan_41683, C.cajan_41685, C.cajan_41686, C.cajan_41999, C.cajan_45737, C.cajan_47721